L-phenylalanine degradation in Gordonia humi

Class: Amino-acid degradation. Proteins placed by automatic annotation (unreviewed entries).

Other members. Genes: BKA16_000740 (A0A840EUZ2)
